Organism: Komagataella phaffii CBS 7435. Proteins placed by automatic annotation (unreviewed entries).

Sub-pathway: prephenate from chorismate
Step 1 of 1: chorismate mutase (EC 5.4.99.5). Genes: ARO7 (PP7435_Chr4-0965, F2R0D7)
  chorismate = prephenate [RHEA:13897]

Pathway: prephenate biosynthesis (metabolic intermediate biosynthesis) in Komagataella phaffii CBS 7435.
